Organism: Fregata magnificens. Proteins placed by automatic annotation (unreviewed entries).

Member: aldose 1-epimerase (EC 5.1.3.3). Genes: Galm (FREMAG_R07539, A0A850VP35)
  alpha-D-glucose = beta-D-glucose [RHEA:10264]
  alpha-D-galactose = beta-D-galactose [RHEA:28675]
Member: hexokinase (EC 2.7.1.1); glucokinase (EC 2.7.1.2). Genes: Hk1_1 (FREMAG_R09869, A0A850VJL5)
  D-glucose + ATP = D-glucose 6-phosphate + ADP + H(+) [RHEA:17825]
  a D-hexose + ATP = a D-hexose 6-phosphate + ADP + H(+) [RHEA:22740]
Member: hexokinase (EC 2.7.1.1); glucokinase (EC 2.7.1.2). Genes: Hk2 (FREMAG_R00214, A0A850VKS3), Hk1_0 (FREMAG_R09865, A0A850VML1)
  D-glucose + ATP = D-glucose 6-phosphate + ADP + H(+) [RHEA:17825]
  a D-hexose + ATP = a D-hexose 6-phosphate + ADP + H(+) [RHEA:22740]
  D-fructose + ATP = D-fructose 6-phosphate + ADP + H(+) [RHEA:16125]
Member: hexokinase (EC 2.7.1.1); glucokinase (EC 2.7.1.2). Genes: Gck (FREMAG_R01881, A0A850VTB4)
  D-glucose + ATP = D-glucose 6-phosphate + ADP + H(+) [RHEA:17825]
  a D-hexose + ATP = a D-hexose 6-phosphate + ADP + H(+) [RHEA:22740]
  D-fructose + ATP = D-fructose 6-phosphate + ADP + H(+) [RHEA:16125]
  D-mannose + ATP = D-mannose 6-phosphate + ADP + H(+) [RHEA:11028]

Pathway: hexose metabolism (carbohydrate metabolism) in Fregata magnificens.
